Receptor: Pag.A19G001092.4.v3.1
Organism: Populus alba x Populus glandulosa

Ligands in cell-cell communication lists:
1. Pag.A10G001498.1.v3.1: listed by PlantPhoneDB; from orthologs
2. Pag.B10G001263.1.v3.1: listed by PlantPhoneDB; from orthologs
3. Pag.B12G001249.1.v3.1: listed by PlantPhoneDB; from orthologs